# Virion - Flavivirus and Alphavirus - Poecilia latipinna (sailfin molly)
KEGG pathway plai03264
Organism: Poecilia latipinna (sailfin molly) (Eukaryotes > Animals > Fishes > other Teleostei)
The steps and any description are KEGG's general ones. This genome's genes are matched to them by orthology.
Class: Genetic Information Processing > Information processing in viruses

Genes
- tyro3 (106959770): tyrosine-protein kinase receptor TYRO3 isoform X1 [K05116; EC 2.7.10.1]
- phb1 (106961834): prohibitin [K17080]
